EMBL GEMs Clostridium acidisoli DSM 12555: Transport, Outer Membrane Porin
Organism: Clostridium acidisoli DSM 12555
54 reactions and 2 genes.
The model file names no subsystems; reactions are grouped by the subsystem or pathway that their identifiers have in BiGG, VMH, KEGG or MetaCyc, so a group may be only a fragment of its pathway.

1. LalaDgluMdap (tripeptide) transport via diffusion (extracellular to periplasm) (3PEPTtex)
   L-alanine-D-glutamate-meso-2,6-diaminoheptanedioate [extracellular space] ⇌ L-alanine-D-glutamate-meso-2,6-diaminoheptanedioate [periplasm]

2. 5-Dehydro-D-gluconate transport via diffusion (extracellular to periplasm) (5DGLCNtex)
   5-Dehydro-D-gluconate [extracellular space] ⇌ 5-Dehydro-D-gluconate [periplasm]

3. Acetate transport via diffusion (extracellular to periplasm) (ACtex)
   Acetate [extracellular space] ⇌ Acetate [periplasm]
   Genes: WP_084117029.1

4. Adenine transport via diffusion (extracellular to periplasm) (ADEtex)
   Adenine [extracellular space] ⇌ Adenine [periplasm]

5. Agmatine transport via diffusion (extracellular to periplasm) (AGMtex)
   Agmatine [extracellular space] ⇌ Agmatine [periplasm]

6. Allantoin transport via diffusion (extracellular to periplasm) (ALLTNtex)
   Allantoin [extracellular space] ⇌ Allantoin [periplasm]

7. GlcNAc-anhMurNAc transport via diffusion (extracellular to periplasm) (ANHGMtex)
   N-Acetyl-D-glucosamine(anhydrous)N-Acetylmuramic acid [extracellular space] ⇌ N-Acetyl-D-glucosamine(anhydrous)N-Acetylmuramic acid [periplasm]

8. Arsenite transport via diffusion (extracellular to periplasm) (ASO3tex)
   Arsenite [extracellular space] ⇌ Arsenite [periplasm]

9. Butyrate transport via diffusion (extracellular to periplasm) (BUTtex)
   Butyrate (n-C4:0) [extracellular space] ⇌ Butyrate (n-C4:0) [periplasm]
   Genes: WP_084117029.1

10. Calcium (Ca+2) transport via diffusion (extracellular to periplasm) (CA2tex), EC 3.6.3.8
   Calcium [extracellular space] ⇌ Calcium [periplasm]
   Genes: WP_084117029.1

11. Cadmium (Cd+2) transport via diffusion (extracellular to periplasm) (CD2tex)
   Cadmium [extracellular space] ⇌ Cadmium [periplasm]
   Genes: WP_084117029.1

12. Chloride (Cl-1) transport via diffusion (extracellular to periplasm) (CLtex)
   Chloride [extracellular space] ⇌ Chloride [periplasm]
   Genes: WP_084117029.1

13. CO2 transport via diffusion (extracellular to periplasm) (CO2tex)
   CO2 [extracellular space] ⇌ CO2 [periplasm]
   Genes: WP_084117029.1

14. Cobalt (Co+2) transport via diffusion (extracellular to periplasm) (COBALT2tex)
   Co2+ [extracellular space] ⇌ Co2+ [periplasm]
   Genes: WP_084117029.1

15. Copper (Cu+2) transport via diffusion (extracellular to periplasm) (CU2tex)
   Cu2+ [extracellular space] ⇌ Cu2+ [periplasm]
   Genes: WP_084117029.1

16. Copper (Cu+1) transport via diffusion (extracellular to periplasm) (CUtex)
   Cu+ [extracellular space] ⇌ Cu+ [periplasm]
   Genes: WP_084117029.1

17. D-arabinose transport via diffusion (extracellular to periplasm) (DARBtex)
   D Arabinose [extracellular space] ⇌ D Arabinose [periplasm]
   Genes: WP_084114035.1

18. Ethanol transport via diffusion (extracellular to periplasm) (ETOHtex)
   Ethanol [extracellular space] ⇌ Ethanol [periplasm]
   Genes: WP_084117029.1

19. Iron (II) transport via diffusion (extracellular to periplasm) (FE2tex)
   Fe2+ [extracellular space] ⇌ Fe2+ [periplasm]
   Genes: WP_084117029.1

20. Iron (III) transport via diffusion (extracellular to periplasm) (FE3tex)
   Fe3+ [extracellular space] ⇌ Fe3+ [periplasm]
   Genes: WP_084117029.1

21. Formate transport via diffusion (extracellular to periplasm) (FORtex)
   Formate [extracellular space] ⇌ Formate [periplasm]
   Genes: WP_084117029.1

22. D-fructuronate transport via diffusion (extracellular) (FRUURtex)
   D-Fructuronate [extracellular space] ⇌ D-Fructuronate [periplasm]

23. D-galactose transport via diffusion (extracellular to periplasm) (GALtex)
   D-Galactose [extracellular space] ⇌ D-Galactose [periplasm]

24. D-galacturonate transport via diffusion (extracellular to periplasm) (GALURtex)
   D-Galacturonate [extracellular space] ⇌ D-Galacturonate [periplasm]
   Genes: WP_084117029.1

25. D-gluconate transport via diffusion (extracellular to periplasm) (GLCNtex)
   D-Gluconate [extracellular space] ⇌ D-Gluconate [periplasm]

26. D-glucuronat transport via diffusion (extracellular to periplasm) (GLCURtex)
   D-Glucuronate [extracellular space] ⇌ D-Glucuronate [periplasm]
   Genes: WP_084117029.1

27. Glycerol transport via diffusion (extracellular to periplasm) (GLYCtex)
   Glycerol [extracellular space] ⇌ Glycerol [periplasm]
   Genes: WP_084117029.1

28. H2O transport via diffusion (extracellular to periplasm) (H2Otex)
   H2O [extracellular space] ⇌ H2O [periplasm]
   Genes: WP_084117029.1 (can also be spontaneous)

29. Hydrogen transport via diffusion (extracellular to periplasm) (H2tex)
   H2 [extracellular space] ⇌ H2 [periplasm]
   Genes: WP_084117029.1

30. Proton transport via diffusion (extracellular to periplasm) (Htex)
   H+ [extracellular space] ⇌ H+ [periplasm]
   Genes: WP_084117029.1

31. Hypoxanthine transport via diffusion (extracellular to periplasm) (HYXNtex)
   Hypoxanthine [extracellular space] ⇌ Hypoxanthine [periplasm]
   Genes: WP_084117029.1

32. L-idonate transport via diffusion (extracellular to periplasm) (IDONtex)
   L-Idonate [extracellular space] ⇌ L-Idonate [periplasm]

33. L-isoleucine transport via diffusion (extracellular to periplasm) (ILEtex)
   L-Isoleucine [extracellular space] ⇌ L-Isoleucine [periplasm]
   Genes: WP_084117029.1

34. L-leucine transport via diffusion (extracellular to periplasm) (LEUtex)
   L-Leucine [extracellular space] ⇌ L-Leucine [periplasm]
   Genes: WP_084117029.1

35. Methanol transport via diffusion (extracellular to periplasm) (MEOHtex)
   Methanol [extracellular space] ⇌ Methanol [periplasm]
   Genes: WP_084117029.1

36. Magnesium (Mg+2) transport via diffusion (extracellular to periplasm) (MG2tex)
   Magnesium [extracellular space] ⇌ Magnesium [periplasm]
   Genes: WP_084117029.1

37. Manganese (Mn+2) transport via diffusion (extracellular to periplasm) (MNtex)
   Mn2+ [extracellular space] ⇌ Mn2+ [periplasm]
   Genes: WP_084117029.1

38. Methanesulfonate transport via diffusion (extracellular to periplasm) (MSO3tex)
   Methanesulfonate [extracellular space] ⇌ Methanesulfonate [periplasm]
   Genes: WP_084117029.1

39. Sodium transport via diffusion (extracellular to periplasm) (NAtex)
   Sodium [extracellular space] ⇌ Sodium [periplasm]
   Genes: WP_084117029.1

40. Ammonia transport via diffusion (extracellular to periplasm) (NH4tex)
   Ammonium [extracellular space] ⇌ Ammonium [periplasm]
   Genes: WP_084117029.1 (can also be spontaneous)

41. Nickel transport via diffusion (extracellular to periplasm) (NI2tex)
   Nickel [extracellular space] ⇌ Nickel [periplasm]
   Genes: WP_084117029.1

42. Nitrite transport via diffusion (extracellular to periplasm) (NO2tex)
   Nitrite [extracellular space] ⇌ Nitrite [periplasm]
   Genes: WP_084117029.1

43. Nitrate transport via diffusion (extracellular to periplasm) (NO3tex)
   Nitrate [extracellular space] ⇌ Nitrate [periplasm]
   Genes: WP_084117029.1

44. Phosphate transport via diffusion (extracellular to periplasm) (PItex)
   Phosphate [extracellular space] ⇌ Phosphate [periplasm]
   Genes: WP_084117029.1

45. Propionate transport via diffusion (PPAtex)
   Propionate (n-C3:0) [extracellular space] ⇌ Propionate (n-C3:0) [periplasm]
   Genes: WP_084117029.1

46. Putrescine transport via diffusion (extracellular to periplasm) (PTRCtex)
   Putrescine [extracellular space] ⇌ Putrescine [periplasm]

47. Pyruvate transport via diffusion (extracellular to periplasm) (PYRtex)
   Pyruvate [extracellular space] ⇌ Pyruvate [periplasm]
   Genes: WP_084117029.1

48. Raffinose transport transport via diffusion extracellular to periplasm (RAFFtex)
   Raffinose [extracellular space] ⇌ Raffinose [periplasm]
   Genes: WP_084114035.1

49. Sulfate transport via diffusion (extracellular to periplasm) (SO4tex)
   Sulfate [extracellular space] ⇌ Sulfate [periplasm]
   Genes: WP_084117029.1

50. Sucrose transport transport via diffusion (extracellular to periplasm) (SUCRtex)
   Sucrose [extracellular space] ⇌ Sucrose [periplasm]

51. Sucrose transport via permease (SUCtpp)
   Sucrose [periplasm] → Sucrose [cytosol]

52. Taurine transport via diffusion (extracellular to periplasm) (TAURtex)
   Taurine [extracellular space] ⇌ Taurine [periplasm]
   Genes: WP_084117029.1

53. L-valine transport via diffusion (extracellular to periplasm) (VALtex)
   L-Valine [extracellular space] ⇌ L-Valine [periplasm]
   Genes: WP_084117029.1

54. Zinc (Zn+2) transport via diffusion (extracellular to periplasm) (Zn2tex)
   Zinc [extracellular space] ⇌ Zinc [periplasm]
   Genes: WP_084117029.1

Genes: WP_084117029.1, WP_084114035.1